Organism: Oryza sativa Kitaake
Source: MapMan bin assignment (PLAZA 5.0)

Genes assigned to this bin (1):
- OsKitaake09g155700

MapMan bin: RNA biosynthesis > RNA polymerase II-dependent transcription > transcription co-activation > MEDIATOR complex > regulatory kinase module > component CycC
Identifier: 15.3.4.4.4.4
Parent bin: RNA biosynthesis > RNA polymerase II-dependent transcription > transcription co-activation > MEDIATOR complex > regulatory kinase module
